# Citrate cycle (TCA cycle) - Endozoicomonas sp. SCSIO W0465
KEGG pathway enw00020
Organism: Endozoicomonas sp. SCSIO W0465 (Prokaryotes > Bacteria > other Gammaproteobacteria > Endozoicomonas)
Derived from the reference map by orthology, which does not show that the pathway is active here.
Class: Metabolism > Carbohydrate metabolism

The citrate cycle (TCA cycle, Krebs cycle) is an important aerobic pathway for the final steps of the oxidation of carbohydrates and fatty acids. The cycle starts with acetyl-CoA, the activated form of acetate, derived from glycolysis and pyruvate oxidation for carbohydrates and from beta oxidation of fatty acids. The two-carbon acetyl group in acetyl-CoA is transferred to the four-carbon compound of oxaloacetate to form the six-carbon compound of citrate. In a series of reactions two carbons in citrate are oxidized to CO2 and the reaction pathway supplies NADH for use in the oxidative phosphorylation and other metabolic processes. The pathway also supplies important precursor metabolites including 2-oxoglutarate. At the end of the cycle the remaining four-carbon part is transformed back to oxaloacetate. According to the genome sequence data, many organisms seem to lack genes for the full cycle, but contain genes for specific segments.

Citrate cycle (TCA cycle, Krebs cycle) (module M00009, complete in this genome):
(1) Acetyl-CoA + Oxaloacetate <=> Citrate. Citrate + CoA <=> Acetyl-CoA + H2O + Oxaloacetate (R00351, EC 2.3.3.1, 2.3.3.5). Catalysed by citrate synthase: gltA (MJO57_20060); 2-methylcitrate synthase: prpC (MJO57_16560).
(2) Citrate <=> Isocitrate. Citrate <=> cis-Aconitate + H2O (R01325, EC 4.2.1.3). Catalysed by aconitate hydratase 2 / 2-methylisocitrate dehydratase: acnB (MJO57_15445). Then: Isocitrate <=> cis-Aconitate + H2O (R01900, EC 4.2.1.3). Catalysed by aconitate hydratase 2 / 2-methylisocitrate dehydratase: acnB. Alternatively: Citrate <=> Isocitrate (R01324, EC 4.2.1.3). Catalysed by aconitate hydratase 2 / 2-methylisocitrate dehydratase: acnB.
(3) Isocitrate => 2-Oxoglutarate. Isocitrate + NADP+ <=> Oxalosuccinate + NADPH + H+ (R01899, EC 1.1.1.42). Catalysed by isocitrate dehydrogenase: icd (MJO57_16425). Then: Oxalosuccinate <=> 2-Oxoglutarate + CO2 (R00268, EC 1.1.1.42). Catalysed by isocitrate dehydrogenase: icd. Alternatively: Isocitrate + NADP+ <=> 2-Oxoglutarate + CO2 + NADPH + H+ (R00267, EC 1.1.1.42). Catalysed by isocitrate dehydrogenase: icd.
(4) 2-Oxoglutarate + Enzyme N6-(lipoyl)lysine => [Dihydrolipoyllysine-residue succinyltransferase] S-succinyldihydrolipoyllysine. 2-Oxoglutarate + Thiamin diphosphate <=> 3-Carboxy-1-hydroxypropyl-ThPP + CO2 (R00621, EC 1.2.4.2). Catalysed by 2-oxoglutarate dehydrogenase E1 component: MJO57_20030. Then: 3-Carboxy-1-hydroxypropyl-ThPP + Enzyme N6-(lipoyl)lysine <=> [Dihydrolipoyllysine-residue succinyltransferase] S-succinyldihydrolipoyllysine + Thiamin diphosphate (R03316, EC 1.2.4.2). Catalysed by 2-oxoglutarate dehydrogenase E1 component: MJO57_20030. Alternatively: 2-Oxoglutarate + Enzyme N6-(lipoyl)lysine <=> [Dihydrolipoyllysine-residue succinyltransferase] S-succinyldihydrolipoyllysine + CO2 (R01700, EC 1.2.4.2). Catalysed by 2-oxoglutarate dehydrogenase E1 component: MJO57_20030.
(5) [Dihydrolipoyllysine-residue succinyltransferase] S-succinyldihydrolipoyllysine <=> Succinyl-CoA + Enzyme N6-(dihydrolipoyl)lysine. Succinyl-CoA + Enzyme N6-(dihydrolipoyl)lysine <=> CoA + [Dihydrolipoyllysine-residue succinyltransferase] S-succinyldihydrolipoyllysine (R02570, EC 2.3.1.61). Catalysed by 2-oxoglutarate dehydrogenase E2 component (dihydrolipoamide succinyltransferase): odhB (MJO57_20025).
(6) Enzyme N6-(dihydrolipoyl)lysine <=> Enzyme N6-(lipoyl)lysine. Enzyme N6-(dihydrolipoyl)lysine + NAD+ <=> Enzyme N6-(lipoyl)lysine + NADH + H+ (R07618, EC 1.8.1.4). Catalysed by dihydrolipoyl dehydrogenase: lpdA (MJO57_20020).
(7) Succinyl-CoA <=> Succinate. ATP + Succinate + CoA <=> ADP + Orthophosphate + Succinyl-CoA (R00405, EC 6.2.1.5). Catalysed by succinyl-CoA synthetase alpha subunit: sucD (MJO57_20010); succinyl-CoA synthetase beta subunit: sucC (MJO57_20015).
(8) Succinate <=> Fumarate. Quinone + Succinate <=> Hydroquinone + Fumarate (R02164, EC 1.3.5.1). Catalysed by succinate dehydrogenase flavoprotein subunit: sdhA (MJO57_20040); succinate dehydrogenase iron-sulfur subunit: MJO57_20035; succinate dehydrogenase cytochrome b subunit: sdhC (MJO57_20050); succinate dehydrogenase membrane anchor subunit: sdhD (MJO57_20045); succinate dehydrogenase flavoprotein subunit: frdA (MJO57_24675); succinate dehydrogenase iron-sulfur subunit: MJO57_24670; succinate dehydrogenase subunit C: MJO57_24660; succinate dehydrogenase subunit D: MJO57_24655.
(9) Fumarate <=> (S)-Malate. (S)-Malate <=> Fumarate + H2O (R01082, EC 4.2.1.2). Catalysed by fumarate hydratase, class I: MJO57_16860.
(10) (S)-Malate <=> Oxaloacetate. (S)-Malate + NAD+ <=> Oxaloacetate + NADH + H+ (R00342, EC 1.1.1.37). Catalysed by malate dehydrogenase: MJO57_03265.

Pyruvate oxidation, pyruvate => acetyl-CoA (module M00307, complete in this genome):
(1) Pyruvate + Thiamin diphosphate => 2-(alpha-Hydroxyethyl)thiamine diphosphate. Pyruvate + Thiamin diphosphate <=> 2-(alpha-Hydroxyethyl)thiamine diphosphate + CO2 (R00014, EC 1.2.4.1). Catalysed by pyruvate dehydrogenase E1 component: aceE (MJO57_31675).
(2) 2-(alpha-Hydroxyethyl)thiamine diphosphate + Enzyme N6-(lipoyl)lysine <=> [Dihydrolipoyllysine-residue acetyltransferase] S-acetyldihydrolipoyllysine + Thiamin diphosphate (R03270, EC 1.2.4.1). Catalysed by pyruvate dehydrogenase E1 component: aceE.
(3) [Dihydrolipoyllysine-residue acetyltransferase] S-acetyldihydrolipoyllysine <=> Acetyl-CoA + Enzyme N6-(dihydrolipoyl)lysine. Acetyl-CoA + Enzyme N6-(dihydrolipoyl)lysine <=> CoA + [Dihydrolipoyllysine-residue acetyltransferase] S-acetyldihydrolipoyllysine (R02569, EC 2.3.1.12). Catalysed by pyruvate dehydrogenase E2 component (dihydrolipoyllysine-residue acetyltransferase): aceF (MJO57_31670).
* Alternative to steps 1-3: Pyruvate => Acetyl-CoA. Pyruvate + CoA + NAD+ <=> Acetyl-CoA + CO2 + NADH + H+ (R00209, EC 1.2.1.104). Catalysed by pyruvate dehydrogenase E1 component: aceE; dihydrolipoyl dehydrogenase: lpdA; pyruvate dehydrogenase E2 component (dihydrolipoyllysine-residue acetyltransferase): aceF.
(4) Enzyme N6-(dihydrolipoyl)lysine <=> Enzyme N6-(lipoyl)lysine. Reaction R07618 (lpdA), as in step 6 of module M00009.

Further reactions:
* Oxaloacetate => Phosphoenolpyruvate. ATP + Oxaloacetate <=> ADP + Phosphoenolpyruvate + CO2 (R00341, EC 4.1.1.49). Catalysed by phosphoenolpyruvate carboxykinase (ATP): pckA (MJO57_00470).

Modules complete in this genome:
* Citrate cycle, first carbon oxidation, oxaloacetate => 2-oxoglutarate (M00010)
* Citrate cycle, second carbon oxidation, 2-oxoglutarate => oxaloacetate (M00011)
* Gluconeogenesis, oxaloacetate => fructose-6P (M00003)
* Citrate cycle (TCA cycle, Krebs cycle) (M00009)
* Pyruvate oxidation, pyruvate => acetyl-CoA (M00307)
* Methylcitrate cycle (M00982)
